Organism: Streptomyces bingchenggensis BCW-1. Proteins placed by automatic annotation (unreviewed entries).

Other members. Genes: aroH1 (SBI_01092, D7C852)

Pathway: prephenate biosynthesis (metabolic intermediate biosynthesis) in Streptomyces bingchenggensis BCW-1.
